Organism: Spirodela polyrhiza
Source: MapMan bin assignment (PLAZA 5.0)

Dihydroflavonol 4-reductase (2):
Spipo8G0071400, Spipo10G0000200

Anthocyanidin synthase (2):
Spipo17G0004900, Spipo17G0005000

Anthocyanidin reductase (2):
Spipo7G0010700, Spipo14G0054900

Leucoanthocyanidin reductase (1):
Spipo20G0017000

MapMan bin: Secondary metabolism > phenolics > flavonoid biosynthesis > anthocyanidins
Identifier: 9.2.2.10
Parent bin: Secondary metabolism > phenolics > flavonoid biosynthesis
Child terms with annotated genes: Secondary metabolism > phenolics > flavonoid biosynthesis > anthocyanidins > dihydroflavonol 4-reductase (2); Secondary metabolism > phenolics > flavonoid biosynthesis > anthocyanidins > anthocyanidin synthase (2); Secondary metabolism > phenolics > flavonoid biosynthesis > anthocyanidins > anthocyanidin reductase (2); Secondary metabolism > phenolics > flavonoid biosynthesis > anthocyanidins > leucoanthocyanidin reductase (1)
